L-serine biosynthesis in Nocardioides cavernaquae

Class: Amino-acid biosynthesis. Proteins placed by automatic annotation (unreviewed entries).

Sub-pathway: L-serine from 3-phospho-D-glycerate
Step 1 of 3: phosphoglycerate dehydrogenase (EC 1.1.1.95); 2-oxoglutarate reductase (EC 1.1.1.399). Genes: D4739_01385 (A0A3A5H2J8)
  (2R)-3-phosphoglycerate + NAD(+) = 3-phosphooxypyruvate + NADH + H(+) [RHEA:12641]
  (R)-2-hydroxyglutarate + NAD(+) = 2-oxoglutarate + NADH + H(+) [RHEA:49612]
Step 2 of 3: phosphoserine transaminase (EC 2.6.1.52). Genes: D4739_09140 (A0A3A5H8L0)
  O-phospho-L-serine + 2-oxoglutarate = 3-phosphooxypyruvate + L-glutamate [RHEA:14329]
  4-(phosphooxy)-L-threonine + 2-oxoglutarate = (R)-3-hydroxy-2-oxo-4-phosphooxybutanoate + L-glutamate [RHEA:16573]
Step 3 of 3: phosphoserine phosphatase (EC 3.1.3.3). Genes: serB (D4739_13665, A0A3A5H981)
  O-phospho-D-serine + H2O = D-serine + phosphate [RHEA:24873]
  O-phospho-L-serine + H2O = L-serine + phosphate [RHEA:21208]
